CTP biosynthesis via de novo pathway in Catenovulum agarivorans DS-2

Class: Pyrimidine metabolism. Proteins placed by automatic annotation (unreviewed entries).

Sub-pathway: UDP from UMP (UMPK route)
Step 1 of 1: UMP kinase (EC 2.7.4.22). Genes: pyrH (DS2_04060, W7QQP6)
  UMP + ATP = UDP + ADP [RHEA:24400]

Sub-pathway: CTP from UDP
Step 2 of 2: CTP synthase (glutamine hydrolyzing) (EC 6.3.4.2). Genes: pyrG (DS2_16329, W7QIA5)
  UTP + L-glutamine + ATP + H2O = CTP + L-glutamate + ADP + phosphate + 2 H(+) [RHEA:26426]
  L-glutamine + H2O = L-glutamate + NH4(+) [RHEA:15889]
  UTP + NH4(+) + ATP = CTP + ADP + phosphate + 2 H(+) [RHEA:16597]
